Pyridoxine 5'-phosphate biosynthesis in Phormidesmis priestleyi ULC007

Class: Cofactor biosynthesis. Proteins placed by automatic annotation (unreviewed entries).

Sub-pathway: pyridoxine 5'-phosphate from D-erythrose 4-phosphate
Step 4 of 5: 4-hydroxythreonine-4-phosphate dehydrogenase (EC 1.1.1.262). Genes: pdxA (C7B65_07805, A0A2T1DIK1)
  4-(phosphooxy)-L-threonine + NAD(+) = 3-amino-2-oxopropyl phosphate + CO2 + NADH [RHEA:32275]
Step 5 of 5: pyridoxine 5'-phosphate synthase (EC 2.6.99.2). Genes: pdxJ (C7B65_16935, A0A2T1DC57)
  3-amino-2-oxopropyl phosphate + 1-deoxy-D-xylulose 5-phosphate = pyridoxine 5'-phosphate + phosphate + 2 H2O + H(+) [RHEA:15265]
